Glycine, serine and threonine metabolism in Danio rerio
Subsystem of Zebrafish-GEM, a genome-scale metabolic model of Danio rerio, version 2.1.0. It holds 61 reactions and 59 genes.

1. ATP:(R)-glycerate 3-phosphotransferase (MAR00457), EC 2.7.1.31
   ATP + glycerate -> 3-phospho-D-glycerate + ADP + H+  (cytosol)
   Genes: glyctk
   Evidence: PMID 16753811, 216417, 2537226, 6252205

2. 3-Phospho-D-glycerate:NAD+ 2-oxidoreductase (MAR03839), EC 1.1.1.95
   3-phospho-D-glycerate + NAD+ <-> 3-phosphonooxypyruvate + H+ + NADH  (cytosol)
   Genes: phgdh or ubac2
   Evidence: PMID 14645240

3. 3-Phosphoserine:2-oxoglutarate aminotransferase (MAR03841), EC 2.6.1.52
   3-phosphonooxypyruvate + glutamate <-> 3-phosphoserine + AKG  (cytosol)
   Genes: psat1
   Evidence: PMID 12633500, 6089514

4. O-phospho-L-serine phosphohydrolase (MAR03843), EC 3.1.3.3
   3-phosphoserine + H2O -> Pi + serine  (cytosol)
   Genes: psph
   Evidence: PMID 4307821

5. 5,10-Methylenetetrahydrofolate:glycine hydroxymethyltransferase (MAR03845), EC 2.1.2.1
   serine + THF <-> 5,10-methylene-THF + glycine + H2O  (cytosol)
   Genes: shmt1
   Evidence: PMID 10762066, 6821365, 8505317

6. S-Adenosyl-L-methionine:glycine N-methyltransferase (MAR03901), EC 2.1.1.20
   glycine + SAM -> H+ + SAH + sarcosine  (cytosol)
   Genes: gnmt
   Evidence: PMID 9597750

7. dimethylglycine dehydrogenase (formaldehyde) (MAR04700), EC 1.5.8.4
   formaldehyde + H+ + NADPH + sarcosine <-> dimethylglycine + H2O + NADP+  (cytosol)
   Genes: pdpr or dmgdh

8. L-Arginine:glycine amidinotransferase (MAR04582), EC 2.1.4.1
   arginine + glycine <-> guanidinoacetate + ornithine  (cytosol)
   Genes: gatm
   Evidence: PMID 15465786, 9148748

9. Formation of Hexanoyl-Glycine (MAR11555), EC 2.3.1.13
   glycine + hexanoyl-CoA -> CoA + H+ + Hexanoyl-Glycine  (cytosol)
   Genes: si:ch73-106k19.2 or si:dkey-76k16.5 or si:dkey-76k16.6
   Evidence: PMID 500826, 8283379, 22133302, 8725270

10. Formation of Suberyl-Glycine (MAR11562), EC 2.3.1.13
   glycine + suberyl-CoA -> CoA + H+ + Suberyl-Glycine  (cytosol)
   Genes: si:ch73-106k19.2 or si:dkey-76k16.5 or si:dkey-76k16.6
   Evidence: PMID 2775902, 947635

11. MAR15003, EC 4.1.2.48, 4.1.2.49
   L-Allothreonine <-> acetaldehyde + glycine  (cytosol)
   Genes: tha1

12. L-serine ammonia-lyase (MAR03883), EC 4.3.1.17, 4.3.1.19
   serine -> H+ + NH3 + pyruvate  (cytosol)
   Genes: sdsl or srr
   Evidence: PMID 4433562

13. L-Serine:pyruvate aminotransferase (MAR04198), EC 2.6.1.51
   pyruvate + serine -> alanine + hydroxypyruvate  (cytosol)
   Genes: agxta or agxtb
   Evidence: PMID 10347152, 6469715

14. aminoacylase (N-acetyl-L-alanine) (MAR04199), EC 3.5.1.14
   H2O + N-acetyl-L-alanine <-> acetate + alanine  (cytosol)
   Genes: acy1
   Evidence: PMID 9518469

15. gamma-glutamyltransferase (alanine) (MAR04937), EC 2.3.2.2
   alanine + GSH <-> cys-gly + gamma-L-glutamyl-L-alanine  (cytosol)
   Genes: ggt5a or ggt5b or ggt1a or ggt1b or ggt6 [si:ch73-337l15.2]
   Evidence: PMID 7892271

16. hydroxypyruvate aldose-ketose-isomerase (MAR04466), EC 5.3.1.22
   hydroxypyruvate -> 2-hydroxy-3-oxopropanoate  (cytosol)
   Genes: hyi

17. L-serine hydro-lyase (MAR04200), EC 4.3.1.17, 4.3.1.19
   serine -> dehydroalanine + H2O  (cytosol)
   Genes: sdsl or srr
   Evidence: PMID 4433562

18. 2-aminoacrylate aminohydrolase (MAR03974), EC 4.3.1.17, 4.3.1.19
   dehydroalanine + H2O -> H+ + NH3 + pyruvate  (cytosol)
   Genes: sdsl or srr
   Evidence: PMID 15618015, 4156834

19. ATP:(R)-glycerate 3-phosphotransferase (MAR00460), EC 2.7.1.31
   ATP + glycerate -> 3-phospho-D-glycerate + ADP + H+  (mitochondria)
   Genes: glyctk
   Evidence: PMID 16753811, 216417, 2537226, 6252205

20. glycine N-acyltransferase (isobutyrylglycine) (MAR03750), EC 2.3.1.13
   CoA + H+ + isobutyrylglycine <-> glycine + isobutyryl-CoA  (mitochondria)
   Genes: si:ch73-106k19.2 or si:dkey-76k16.5 or si:dkey-76k16.6
   Evidence: PMID 3707752

21. glycine N-acyltransferase (isovalerylglycine) (MAR03771), EC 2.3.1.13
   CoA + H+ + isovalerylglycine <-> glycine + isovaleryl-CoA  (mitochondria)
   Genes: si:ch73-106k19.2 or si:dkey-76k16.5 or si:dkey-76k16.6
   Evidence: PMID 3707752

22. glycine-N-acyltransferase (3-methylcrotonoylglycine) (MAR03772), EC 2.3.1.13
   3-methylcrotonoylglycine + CoA + H+ <-> 3-methylcrotonyl-CoA + glycine  (mitochondria)
   Genes: si:ch73-106k19.2 or si:dkey-76k16.5 or si:dkey-76k16.6
   Evidence: PMID 657530, 11406611

23. 3-methylbutanoyl-CoA:electron-transfer flavoprotein 2,3-oxidoreductase (MAR03770), EC 1.3.8.4, 1.3.8.5
   3-methylcrotonyl-CoA + FADH2 <-> FAD + isovaleryl-CoA  (mitochondria)
   Genes: ivd or acadsb
   Evidence: PMID 3597357, 9214289

24. glycine N-acyltransferase (2-methylbutyryl-CoA) (MAR03782), EC 2.3.1.13
   2-methylbutyryl-CoA + glycine <-> 2-methylbutyrylglycine + CoA + H+  (mitochondria)
   Genes: si:ch73-106k19.2 or si:dkey-76k16.5 or si:dkey-76k16.6
   Evidence: PMID 3707752

25. Acetyl-CoA:glycine C-acetyltransferase (MAR03847), EC 2.3.1.29
   CoA + L-2-amino-3-oxobutanoic acid <-> acetyl-CoA + glycine  (mitochondria)
   Genes: gcat

26. amino-acid N-acetyltransferase (N-acetyl-L-alanine) (MAR03794), EC 2.3.1.1
   CoA + H+ + N-acetyl-L-alanine <-> acetyl-CoA + alanine  (mitochondria)
   Evidence: PMID 12594532, 12459178

27. Acetylation of Glycine (MAR10357)
   acetyl-CoA + glycine -> CoA + H+ + Acetyl-Glycine  (mitochondria)
   Evidence: PMID 24816252

28. Acetylation of Threonine (MAR10403)
   acetyl-CoA + threonine -> CoA + H+ + Acetyl-Threonine  (mitochondria)
   Evidence: PMID 24816252

29. Acetylation of Homoserine (MAR10444)
   acetyl-CoA + homoserine -> CoA + H+ + Acetylhomoserine  (mitochondria)
   Evidence: PMID 24816252

30. L-Alanine:glyoxylate aminotransferase (MAR04788), EC 2.6.1.44
   alanine + glyoxalate -> glycine + pyruvate  (mitochondria)
   Genes: agxt2 or agxta or agxtb

31. 5-aminolevulinate synthase (2-amino-3-oxoadipate) (MAR03939), EC 2.3.1.37
   2-amino-3-oxoadipate + CoA <-> glycine + succinyl-CoA  (mitochondria)
   Genes: alas1 or cpne7
   Evidence: PMID 7592562

32. succinyl-CoA:glycine C-succinyltransferase (decarboxylating) (MAR04742), EC 2.3.1.37
   glycine + H+ + succinyl-CoA -> 5-aminolevulinate + CO2 + CoA  (mitochondria)
   Genes: alas1 or alas2 or cpne7
   Evidence: PMID 7592562

33. 5,10-Methylenetetrahydrofolate:glycine hydroxymethyltransferase (MAR04792), EC 2.1.2.1
   5,10-methylene-THF + glycine + H2O <-> serine + THF  (mitochondria)
   Genes: shmt2
   Evidence: PMID 10762066, 6821365, 8505317

34. dihydrolipoyl dehydrogenase (S-aminomethyldihydrolipoamide) (MAR08434), EC 1.8.1.4, 2.1.2.10
   THF + [protein]-N6-(S-aminomethyldihydrolipoyl)lysine -> [protein]-N6-(dihydrolipoyl)lysine + 5,10-methylene-THF + H+ + NH3  (mitochondria)
   Genes: gcshb and amt
   Evidence: PMID 24798336

35. dihydrolipoyl dehydrogenase ([protein]-N6-(lipoyl)lysine) (MAR08433), EC 1.8.1.4, 2.1.2.10
   [protein]-N6-(lipoyl)lysine + glycine + H+ -> CO2 + [protein]-N6-(S-aminomethyldihydrolipoyl)lysine  (mitochondria)
   Genes: gcshb and gldc
   Evidence: PMID 24798336

36. Formation of Propionyl-Glycine (MAR11502), EC 2.3.1.13
   glycine + propanoyl-CoA <-> CoA + H+ + Propionyl-Glycine  (mitochondria)
   Genes: si:ch73-106k19.2 or si:dkey-76k16.5 or si:dkey-76k16.6
   Note: https://www.springer.com/gp/book/9789400957800

37. Formation of Tiglylglycine (MAR11509), EC 2.3.1.13
   glycine + tiglyl-CoA <-> CoA + H+ + Tiglyl Glycine  (mitochondria)
   Genes: si:ch73-106k19.2 or si:dkey-76k16.5 or si:dkey-76k16.6
   Note: https://www.springer.com/gp/book/9789400957800

38. short-chain 2-methylacyl-CoA dehydrogenase (methacrylyl-CoA) (MAR03752), EC 1.3.8.5, 1.3.8.1
   FADH2 + methacrylyl-CoA <-> FAD + isobutyryl-CoA  (mitochondria)
   Genes: acad8 or acads or acadsb
   Evidence: PMID 12855692, 6401712, 6874697, 3597357

39. (S)-2-methylbutanoyl-CoA:acceptor 2,3-oxidoreductase (MAR03784), EC 1.3.8.5, 1.3.8.1
   2-methylbutyryl-CoA + FAD <-> FADH2 + tiglyl-CoA  (mitochondria)
   Genes: acad8 or acads or acadsb
   Evidence: PMID 6401712

40. sarcosine:oxygen oxidoreductase (demethylating) (MAR03849), EC 1.5.3.1, 1.5.8.3
   FAD + H2O + sarcosine -> FADH2 + formaldehyde + glycine  (peroxisome)
   Genes: sardh or pipox

41. glycine:oxygen oxidoreductase (deaminating) (MAR04789), EC 1.4.3.3
   FAD + glycine + H2O -> FADH2 + glyoxalate + H+ + NH3  (peroxisome)
   Genes: dao.1 or dao.2 or dao.3

42. L-Alanine:glyoxylate aminotransferase (MAR04791), EC 2.6.1.44
   alanine + glyoxalate -> glycine + pyruvate  (peroxisome)
   Genes: agxta or agxtb

43. L-Serine:pyruvate aminotransferase (MAR04467), EC 2.6.1.51
   pyruvate + serine -> alanine + hydroxypyruvate  (peroxisome)
   Genes: agxta or agxtb

44. aminoacetone:oxygen oxidoreductase(deaminating) (MAR03852), EC 1.4.3.21
   aminoacetone + H2O + O2 -> H+ + H2O2 + methylglyoxal + NH3  (cytosol)
   Genes: aoc2

45. (R)-Lactaldehyde:NAD+ oxidoreductase (MAR03856), EC 1.1.1.79, 1.1.1.81
   H+ + methylglyoxal + NADH -> D-lactaldehyde + NAD+  (cytosol)

46. L-threonine acetaldehyde-lyase (glycine-forming) (MAR04284)
   threonine -> acetaldehyde + glycine  (cytosol)

47. L-threonine ammonia-lyase (2-oxobutanoate-forming) (MAR04348), EC 4.3.1.19
   threonine -> 2-oxobutyrate + H+ + NH3  (cytosol)
   Genes: sdsl

48. 2-oxobutyrate oxidation (MAR08442)
   2-oxobutyrate + CoA + NAD+ -> CO2 + NADH + propanoyl-CoA  (cytosol)

49. creatine kinase (creatine) (MAR04584), EC 2.7.3.2
   ATP + creatine <-> ADP + creatine-phosphate + H+  (cytosol)
   Genes: ckma or ckmb or ckmt2a or ckmt2b or ckba or ckmt1

50. Trimethylaminoacetate:L-homosysteine S-methyltransferase (MAR04699), EC 2.1.1.5
   betaine + homocysteine -> dimethylglycine + methionine  (cytosol)
   Genes: bhmt

51. Dihydrolipoamide:NAD+ oxidoreductase (MAR06409), EC 1.8.1.4, 2.1.2.10
   H+ + lipoamide + NADH <-> dihydrolipoamide + NAD+  (mitochondria)
   Genes: dldh
   Evidence: PMID 2643922

52. dimethylglycine dehydrogenase (dimethylglycine) (MAR08439), EC 1.5.8.4
   dimethylglycine + FAD + H2O -> FADH2 + formaldehyde + sarcosine  (mitochondria)
   Genes: dmgdh

53. choline dehydrogenase (choline) (MAR08441), EC 1.1.99.1
   choline + ubiquinone -> betaine aldehyde + ubiquinol  (mitochondria)
   Genes: chdh
   Evidence: PMID 1218095, 9630673, 34428349

54. p-cumic alcohol:NAD+ oxidoreductase (MAR08440), EC 1.2.1.8
   betaine aldehyde + H2O + NAD+ -> betaine + 2 H+ + NADH  (mitochondria)
   Genes: aldh7a1

55. ATP:L-homoserine O-phosphotransferase (MAR09718), EC 2.7.1.39
   ATP + homoserine -> ADP + H+ + O-phospho-L-homoserine  (cytosol)

56. MAR15001, EC 1.1.1.103
   NAD+ + threonine -> H+ + L-2-amino-3-oxobutanoic acid + NADH  (mitochondria)
   Genes: tdh

57. L-2-amino-3-oxobutanoic acid decarboxylation (MAR03860)
   H+ + L-2-amino-3-oxobutanoic acid -> aminoacetone + CO2  (mitochondria)

58. Tetrahydrofolate:L-glutamate gamma-ligase (ADP-forming) (MAR05392), EC 6.3.2.17
   6 ATP + 6 glutamate + THF -> 6 ADP + 6 H+ + 6 Pi + THF-hexaglutamate  (cytosol)
   Genes: fpgs
   Evidence: PMID 16859665, 2645826, 2695555, 7027025, 7142207

59. tetrahydropteroyl-poly-gamma-glutamate gamma-glutamylhydrolase (MAR05393), EC 3.4.19.9
   6 H2O + THF-hexaglutamate -> 6 glutamate + THF  (cytosol)
   Genes: ggh
   Evidence: PMID 12909365, 16859665, 17171578

60. glycolate:NADP+ oxidoreductase (MAR07702), EC 1.1.1.79, 1.1.1.81
   glyoxalate + H+ + NADPH <-> glycolate + NADP+  (cytosol)
   Genes: grhpra

61. glycolate:oxygen 2-oxidoreductase (MAR07703), EC 1.1.3.15
   glycolate + O2 -> glyoxalate + H2O2  (cytosol)
   Genes: hao1

Genes: glyctk, si:ch73-106k19.2, si:dkey-76k16.5, si:dkey-76k16.6, acad8, acads, acadsb, ivd, phgdh, ubac2, psat1, psph, shmt1, gcat, sardh, pipox, aoc2, sdsl, srr, gnmt, alas1, cpne7, agxta, agxtb, acy1, hyi, gatm, ckma, ckmb, ckmt2a, ckmt2b, ckba, ckmt1, bhmt, pdpr, dmgdh, alas2, agxt2, dao.1, dao.2, dao.3, shmt2, ggt5a, ggt5b, ggt1a, ggt1b, ggt6, fpgs, ggh, dldh, grhpra, hao1, gcshb, gldc, amt, aldh7a1, chdh, tdh, tha1